Organism: Homo sapiens
Evidence: text mining, prediction, high-throughput screens or automatic expansion of pathway diagrams; not curated as such by hand

Text-mined or predicted regulation:
Transcription factors without a cited paper, each regulates transcription of [this gene product]: CTCF, EGR1, TFAP2C, ZNF263 [PAZAR, DoRothEA confidence D]; PBX3 [ENCODE-proximal]

Intercellular roles and location: intracellular, transmembrane

Target: CYB5RL
Identifier: Q6IPT4
Protein name: NADH-cytochrome b5 reductase-like